IMP biosynthesis via salvage pathway in Sinorhizobium sojae CCBAU 05684

Class: Purine metabolism. Proteins placed by automatic annotation (unreviewed entries).

Sub-pathway: IMP from hypoxanthine
Step 1 of 1: hypoxanthine phosphoribosyltransferase (EC 2.4.2.8). Genes: SJ05684_c26700 (A0A249PEB9)
  IMP + diphosphate = hypoxanthine + 5-phospho-alpha-D-ribose 1-diphosphate [RHEA:17973]
  GMP + diphosphate = guanine + 5-phospho-alpha-D-ribose 1-diphosphate [RHEA:25424]
